Organism: Xenopus tropicalis

Receptors in cell-cell communication lists:
1. cd44: listed by ConnectomeDB2025; inferred from the human pair; PMID 2474557
2. itga4: listed by ConnectomeDB2025; inferred from the human pair; PMID 29789438, 9233649, 9873398
3. itgb7: listed by ConnectomeDB2025; inferred from the human pair; PMID 29789438, 9233649

Ligand: madcam1